Organism: Asticcacaulis biprosthecium C19. Proteins placed by automatic annotation (unreviewed entries).

Member: phosphatidylglycerol--prolipoprotein diacylglyceryl transferase (EC 2.5.1.145). Genes: lgt (ABI_41130, F4QSH0)
  L-cysteinyl-[prolipoprotein] + a 1,2-diacyl-sn-glycero-3-phospho-(1'-sn-glycerol) = an S-1,2-diacyl-sn-glyceryl-L-cysteinyl-[prolipoprotein] + sn-glycerol 1-phosphate + H(+) [RHEA:56712]

Pathway: lipoprotein biosynthesis (diacylglyceryl transfer) (protein modification) in Asticcacaulis biprosthecium C19.
